EMBL GEMs Xenorhabdus cabanillasii JM26: Glycine and Serine Metabolism
Organism: Xenorhabdus cabanillasii JM26
11 reactions and 16 genes.
The model file names no subsystems; reactions are grouped by the subsystem or pathway that their identifiers have in BiGG, VMH, KEGG or MetaCyc, so a group may be only a fragment of its pathway.

1. D-serine dehydrogenase (DSERDHr)
   NADP+ + D-Serine ⇌ 2-Aminomalonate semialdehyde + H+ + NADPH  (cytosol)
   Genes: WP_038262484.1

2. L-serine dehydrogenase (LSERDHr), EC 1.1.1.276
   NADP+ + L-Serine ⇌ 2-Aminomalonate semialdehyde + H+ + NADPH  (cytosol)
   Genes: WP_038262484.1 or WP_038268294.1

3. Glycerate kinase (GLYCK2), EC 2.7.1.31
   ATP + (R)-Glycerate → D-Glycerate 2-phosphate + ADP + H+  (cytosol)
   Genes: WP_038267333.1

4. Phosphoglycerate dehydrogenase (PGCD), EC 1.1.1.95
   3-Phospho-D-glycerate + NAD+ → 3-Phosphohydroxypyruvate + H+ + NADH  (cytosol)
   Genes: WP_038270054.1 or WP_051502194.1

5. Phosphoserine transaminase (PSERT), EC 2.6.1.52
   3-Phosphohydroxypyruvate + L-Glutamate → 2-Oxoglutarate + O-Phospho-L-serine  (cytosol)
   Genes: WP_038269277.1

6. Phosphoserine phosphatase (L-serine) (PSP_L), EC 3.1.3.3
   H2O + O-Phospho-L-serine → Phosphate + L-Serine  (cytosol)
   Genes: WP_038260683.1 or WP_038267995.1

7. Glycine hydroxymethyltransferase, reversible (GHMT2r), EC 2.1.2.1
   L-Serine + 5,6,7,8-Tetrahydrofolate ⇌ Glycine + H2O + 5,10-Methylenetetrahydrofolate  (cytosol)
   Genes: WP_038267834.1

8. Glycine C-acetyltransferase (GLYAT), EC 2.3.1.37
   Acetyl-CoA + Glycine ⇌ L-2-Amino-3-oxobutanoate + CoA  (cytosol)
   Genes: WP_038263523.1

9. L-serine deaminase (SERD_L), EC 4.3.1.19
   L-Serine → Ammonium + Pyruvate  (cytosol)
   Genes: WP_038264922.1 or WP_084766520.1

10. Phospho-L-serine phosphatase (periplasmic) (PSP_Lpp), EC 3.1.3.3
   H2O + O-Phospho-L-serine → Phosphate + L-Serine  (periplasm)
   Genes: WP_038260156.1 or WP_038269291.1

11. L-threonine dehydrogenase (THRD), EC 1.1.1.103
   NAD+ + L-Threonine → L-2-Amino-3-oxobutanoate + H+ + NADH  (cytosol)
   Genes: WP_038259815.1 or WP_038263526.1